Galactose metabolism in Thermofilum adornatum

Class: Carbohydrate metabolism. Proteins placed by automatic annotation (unreviewed entries).

Other members. Genes: N186_06770 (S6A5U6)
